A KEGG organism pathway
Organism: Rouxiella badensis subsp. acadiensis (Prokaryotes > Bacteria > Enterobacteria > Rouxiella)
Projected from a reference pathway through KEGG orthologs, so not all of it need apply to this organism.

Reactions:
Androstenedione => Androsta-1,4-diene-3,17-dione. Androstenedione + Acceptor <=> Androsta-1,4-diene-3,17-dione + Reduced acceptor (R09884, EC 1.3.99.4). Catalysed by 3-oxosteroid 1-dehydrogenase: H2866_16870.
3-[(3aS,4S,5R,7aS)-5-Hydroxy-7a-methyl-1-oxooctahydro-1H-inden-4-yl]-3-oxopropanoyl-CoA => Acetyl-CoA + (3aS,4S,5R,7aS)-5-Hydroxy-7a-methyl-1-oxooctahydro-1H-indene-4-carboxyl-CoA. 3-[(3aS,4S,5R,7aS)-5-Hydroxy-7a-methyl-1-oxooctahydro-1H-inden-4-yl]-3-oxopropanoyl-CoA + CoA <=> (3aS,4S,5R,7aS)-5-Hydroxy-7a-methyl-1-oxooctahydro-1H-indene-4-carboxyl-CoA + Acetyl-CoA (R13479, EC 2.3.1.16). Catalysed by acetyl-CoA acyltransferase: fadI (H2866_01775), fadA (H2866_09315).
9-Carboxy-6-methyl-3,7-dioxononanoyl-CoA => Acetyl-CoA + 7-Carboxy-4-methyl-5-oxoheptanoyl-CoA. 9-Carboxy-6-methyl-3,7-dioxononanoyl-CoA + CoA <=> 7-Carboxy-4-methyl-5-oxoheptanoyl-CoA + Acetyl-CoA (R13483, EC 2.3.1.16). Catalysed by acetyl-CoA acyltransferase: fadI, fadA.
3,24-Dioxocholest-4-en-26-oyl-CoA => Propanoyl-CoA + 3-Oxochol-4-en-24-oyl-CoA. 3,24-Dioxocholest-4-en-26-oyl-CoA + CoA <=> 3-Oxochol-4-en-24-oyl-CoA + Propanoyl-CoA (R13467, EC 2.3.1.16). Catalysed by acetyl-CoA acyltransferase: fadI, fadA.
3,22-Dioxochol-4-en-24-oyl-CoA => Acetyl-CoA + 3-Oxopregnene-20-carboxyl-CoA. 3,22-Dioxochol-4-en-24-oyl-CoA + CoA <=> 3-Oxopregnene-20-carboxyl-CoA + Acetyl-CoA (R13471, EC 2.3.1.16). Catalysed by acetyl-CoA acyltransferase: fadI, fadA.

This pathway is Steroid degradation - Rouxiella badensis subsp. acadiensis.
KEGG pathway rbad00984
Class: Metabolism > Xenobiotics biodegradation and metabolism
